Organism: Lonicera japonica
Source: MapMan bin assignment (PLAZA 5.0)

Hydroxylase activities (3):
Lj1A1044G23, Lj2C52G4, Lj1A1004T81

Violaxanthin de-epoxidase (3):
Lj2A407T38, Lj2A405T39, Lj2C408T2

Zeaxanthin epoxidase (2):
Lj4C149T12, Lj9A623T47

Neoxanthin synthase (1):
Lj2A442G45

Neoxanthin cofactor (1):
Lj6A836G36

MapMan bin: Secondary metabolism > terpenoids > carotenoid biosynthesis > xanthophylls
Identifier: 9.1.6.2
Parent bin: Secondary metabolism > terpenoids > carotenoid biosynthesis
Child terms with annotated genes: Secondary metabolism > terpenoids > carotenoid biosynthesis > xanthophylls > carotenoid hydroxylase activities (3); Secondary metabolism > terpenoids > carotenoid biosynthesis > xanthophylls > violaxanthin de-epoxidase (VDE) (3); Secondary metabolism > terpenoids > carotenoid biosynthesis > xanthophylls > zeaxanthin epoxidase (ZEP) (2); Secondary metabolism > terpenoids > carotenoid biosynthesis > xanthophylls > neoxanthin synthase (ABA4) (1); Secondary metabolism > terpenoids > carotenoid biosynthesis > xanthophylls > neoxanthin biosynthesis cofactor (NXD1) (1)
